Isopentenyl diphosphate biosynthesis via DXP pathway in Vreelandella zhuhanensis

Class: Isoprenoid biosynthesis. Proteins placed by automatic annotation (unreviewed entries).

Sub-pathway: isopentenyl diphosphate from 1-deoxy-D-xylulose 5-phosphate
Step 1 of 6: 1-deoxy-D-xylulose-5-phosphate reductoisomerase (EC 1.1.1.267). Genes: dxr (GPM19_03840, A0A7X3KPF5)
  2-C-methyl-D-erythritol 4-phosphate + NADP(+) = 1-deoxy-D-xylulose 5-phosphate + NADPH + H(+) [RHEA:13717]
Step 2 of 6: 2-C-methyl-D-erythritol 4-phosphate cytidylyltransferase (EC 2.7.7.60). Genes: ispD (GPM19_13735, A0A7X3H2B8)
  2-C-methyl-D-erythritol 4-phosphate + CTP + H(+) = 4-CDP-2-C-methyl-D-erythritol + diphosphate [RHEA:13429]
Step 3 of 6: 4-(cytidine 5'-diphospho)-2-C-methyl-D-erythritol kinase (EC 2.7.1.148). Genes: ispE (GPM19_05700, A0A7X3KPS8)
  4-CDP-2-C-methyl-D-erythritol + ATP = 4-CDP-2-C-methyl-D-erythritol 2-phosphate + ADP + H(+) [RHEA:18437]
Step 4 of 6: 2-C-methyl-D-erythritol 2,4-cyclodiphosphate synthase (EC 4.6.1.12). Genes: ispF (GPM19_13740, A0A7X3H421)
  4-CDP-2-C-methyl-D-erythritol 2-phosphate = 2-C-methyl-D-erythritol 2,4-cyclic diphosphate + CMP [RHEA:23864]
Step 5 of 6: (E)-4-hydroxy-3-methylbut-2-enyl-diphosphate synthase (flavodoxin) (EC 1.17.7.3). Genes: ispG (GPM19_03425, A0A7X3GYJ4)
  (2E)-4-hydroxy-3-methylbut-2-enyl diphosphate + oxidized [flavodoxin] + H2O + 2 H(+) = 2-C-methyl-D-erythritol 2,4-cyclic diphosphate + reduced [flavodoxin] [RHEA:43604]
Step 6 of 6: 4-hydroxy-3-methylbut-2-enyl diphosphate reductase (EC 1.17.7.4). Genes: ispH (GPM19_12620, A0A7X3H290)
  dimethylallyl diphosphate + 2 oxidized [2Fe-2S]-[ferredoxin] + H2O = (2E)-4-hydroxy-3-methylbut-2-enyl diphosphate + 2 reduced [2Fe-2S]-[ferredoxin] + 2 H(+) [RHEA:24825]
  isopentenyl diphosphate + 2 oxidized [2Fe-2S]-[ferredoxin] + H2O = (2E)-4-hydroxy-3-methylbut-2-enyl diphosphate + 2 reduced [2Fe-2S]-[ferredoxin] + 2 H(+) [RHEA:24488]
